EMBL GEMs Kaistia adipata DSM 17808: Exchange and demand reactions
Organism: Kaistia adipata DSM 17808
157 reactions.

Boundary reactions, extracellular space, both ways: D-Glucose; H2O; H+; 2-Phosphoglycolate; L-Leucine; 3 Hydroxyphenylacetic acid; 3-Methylbutanoic acid; 4-Hydroxybenzaldehyde; 4-Hydroxybenzoate; Chloride; 5-Methylthio-D-ribose; Dextrin; L-Arabinose; L Arabinitol; Acetoacetate; Acetaldehyde; Acetate; Choline; 4-Amino-4-deoxy-L-arabinose modified core oligosaccharide lipid A; Phosphate; Ammonium; Agmatine; D-Alanine; L-Glutamine; Glycine; L-Arginine; Maltose; Maltotriose; N-Acetyl-D-glucosamine(anhydrous)N-Acetylmuramic acid; D Arabinose; Fe3+; L-Lysine; L-Aspartate; L-Phenylalanine; Arsenite; Arsenate; Potassium; L-Proline; Methanol; R R 2 3 Butanediol; Butanesulfonate; Butyrate (n-C4:0); Benzaldehyde; Benzoate; Calcium; Choline sulfate; Citrate; Magnesium; Mn2+; Co2+; Zinc; Succinate; Cold adapted KDO(2)-lipid (A); CMP; CO2; Cu2+; Cu+; O2; L-Glutamate; Diacetyl; Deoxyribose; 1-deoxy-D-xylulose; D-Galacturonate; Ethanolamine; Ethanesulfonate; Ethanol; H2; Fe2+; Enterochelin; Fe-enterobactin; Folate; D-Fructose; Sn-Glycero-3-phosphocholine; Sn-Glycero-3-phospho-1-inositol; Glycerophosphoserine; D-Galactose; L-Galactonate; D-Galactonate; D Galactarate; D-Galactarate; D-Gluconate; D-Glucarate; D-Glucuronate; Glycerol 3-phosphate; Glycine betaine; Glycerol 2-phosphate; Glycerol; 4-Amino-4-deoxy-L-arabinose modified core oligosaccharide lipid A (G. metallireducens, variant 1); Guanine; Hydrogen sulfide; Hexanesulfonate; L-Histidine; 4-Hydroxyphenylacetate; Hypoxanthine; Taurine; Isobutyrate; Indole 3 acetaldehyde; L-Isoleucine; Myo-Inositol; Isethionic acid; KDO(2)-lipid IV(A); Alpha L Arabinan; Lactose; KDO(2)-lipid (A); Maltoheptaose; Maltotetraose; Mannotetraose; Two linked disacharide pentapeptide murein units (uncrosslinked, middle of chain); Two disacharide linked murein units, pentapeptide crosslinked tetrapeptide (A2pm->D-ala) (middle of chain); Three disacharide linked murein units (pentapeptide crosslinked tetrapeptide (A2pm->D-ala) tetrapeptide corsslinked tetrapeptide (A2pm->D-ala)) (middle of chain); Two disacharide linked murein units, tetrapeptide corsslinked tetrapeptide (A2pm->D-ala) (middle of chain); Three disacharide linked murein units (tetrapeptide crosslinked tetrapeptide (A2pm->D-ala) & tetrapeptide corsslinked tetrapeptide (A2pm->D-ala)) (middle of chain); Two linked disacharide pentapeptide and tetrapeptide murein units (uncrosslinked, middle of chain); Two linked disacharide tetrapeptide murein units (uncrosslinked, middle of chain); Two linked disacharide tetrapeptide and tripeptide murein units (uncrosslinked, middle of chain); Two linked disacharide pentapeptide and tripeptide murein units (uncrosslinked, middle of chain); Melibiose; L-Methionine; Molybdate; Methanesulfonate; NMN; Nitrite; Nitrate; Phenylacetic acid; Propionate (n-C3:0); Phenylpropanoate; L-Prolinylglycine; Putrescine; Pyruvate; Sulfate; L-Valine; Raffinose; Ribitol; Spermidine; Urea; D-Ribose; D-Sorbitol; Shikimate; Sulfite; Sulfur; Sucrose; Thiamin; Thymidine; Toluene; Trehalose; Thiosulfate; Xylan (12 backbone units, 3 glcur side chain); Xylan (4 backbone units, 1 glcur side chain); Xylan (8 backbone units, 2 glcur side chain); D-Xylose.
Boundary reactions, cytosol, leaves the system: 2-Octaprenyl-6-hydroxyphenol; 5'-deoxyribose; Aminoacetaldehyde; Bis-molybdopterin guanine dinucleotide; Heme O; Lipoate (protein bound); Siroheme.